Organism: Pontibacter actiniarum. Proteins placed by automatic annotation (unreviewed entries).

Member: thymidylate synthase (EC 2.1.1.45). Genes: thyA (CA264_05465, A0A1X9YQ00)
  dUMP + (6R)-5,10-methylene-5,6,7,8-tetrahydrofolate = 7,8-dihydrofolate + dTMP [RHEA:12104]

Pathway: dTTP biosynthesis (pyrimidine metabolism) in Pontibacter actiniarum.
